Menaquinone biosynthesis in Paractinoplanes brasiliensis

Class: Quinol/quinone metabolism. Proteins placed by automatic annotation (unreviewed entries).

Sub-pathway: menaquinol from 1,4-dihydroxy-2-naphthoate
Step 2 of 2: demethylmenaquinone methyltransferase (EC 2.1.1.163). Genes: menG (C8E87_2896, A0A4R6JRY4)
  a 2-demethylmenaquinol + S-adenosyl-L-methionine = a menaquinol + S-adenosyl-L-homocysteine + H(+) [RHEA:42640]

Not placed at a step:
Member: futalosine hydrolase (EC 3.2.2.26). Genes: mqnB (C8E87_2821, A0A4R6JVG2)
  futalosine + H2O = dehypoxanthine futalosine + hypoxanthine [RHEA:25904]
Member: cyclic dehypoxanthinyl futalosine synthase (EC 1.21.98.1). Genes: mqnC (C8E87_2897, A0A4R6JRN0)
  dehypoxanthine futalosine + S-adenosyl-L-methionine = cyclic dehypoxanthinylfutalosinate + 5'-deoxyadenosine + L-methionine + H(+) [RHEA:33083]
Member: 5,8-dihydroxy-2-naphthoate synthase (EC 4.1.99.29). Genes: mqnD (C8E87_2820, A0A4R6JWU5)
  cyclic dehypoxanthinylfutalosinate = 1,4-dihydroxy-6-naphthoate + dihydroxyacetone [RHEA:33087]
Member: chorismate dehydratase (EC 4.2.1.151). Genes: mqnA (C8E87_2906, A0A4R6JRZ4)
  chorismate = 3-[(1-carboxyvinyl)-oxy]benzoate + H2O [RHEA:40051]
Other members. Genes: C8E87_7296 (A0A4R6JAA8), C8E87_8438 (A0A4V3C6A2)
